Organism: Homo sapiens

Components:
SOCS6 (Suppressor of cytokine signaling 6, UniProt O14544)
SOCS5 (Suppressor of cytokine signaling 5, UniProt O75159)
KDM4A (Lysine-specific demethylase 4A, UniProt O75164)
RHOBTB1 (Rho-related BTB domain-containing protein 1, UniProt O94844)
CRYZL1 (Ferry endosomal RAB5 effector complex subunit 4, UniProt O95825)
LPL (Lipoprotein lipase, UniProt P06858)
ADD2 (Beta-adducin, UniProt P35612)
COPS2 (COP9 signalosome complex subunit 2, UniProt P61201)
GPS1 (COP9 signalosome complex subunit 1, UniProt Q13098)
CUL2 (Cullin-2, UniProt Q13617)
CUL4A (Cullin-4A, UniProt Q13619)
CUL4B (Cullin-4B, UniProt Q13620)
LRRC14 (Leucine-rich repeat-containing protein 14, UniProt Q15048)
KISS1 (Metastasis-suppressor KiSS-1, UniProt Q15726)
STK11 (Serine/threonine-protein kinase STK11, UniProt Q15831)
DDB1 (DNA damage-binding protein 1, UniProt Q16531)
KCTD9 (BTB/POZ domain-containing protein KCTD9, UniProt Q7L273)
COPS6 (COP9 signalosome complex subunit 6, UniProt Q7L5N1)
DCAF11 (DDB1- and CUL4-associated factor 11, UniProt Q8TEB1)
COPS9 (COP9 signalosome complex subunit 9, UniProt Q8WXC6)
SOCS4 (Suppressor of cytokine signaling 4, UniProt Q8WXH5)
APPBP2 (Amyloid protein-binding protein 2, UniProt Q92624)
COPS5 (COP9 signalosome complex subunit 5, UniProt Q92905)
GLMN (Glomulin, UniProt Q92990)
FEM1C (Protein fem-1 homolog C, UniProt Q96JP0)
LRR1 (Leucine-rich repeat protein 1, UniProt Q96L50)
RAB40C (Ras-related protein Rab-40C, UniProt Q96S21)
COPS8 (COP9 signalosome complex subunit 8, UniProt Q99627)
KLHDC3 (Kelch domain-containing protein 3, UniProt Q9BQ90)
COPS4 (COP9 signalosome complex subunit 4, UniProt Q9BT78)
RHOBTB2 (Rho-related BTB domain-containing protein 2, UniProt Q9BYZ6)
STRADB (STE20-related kinase adapter protein beta, UniProt Q9C0K7)
ASB7 (Ankyrin repeat and SOCS box protein 7, UniProt Q9H672)
COPS7B (COP9 signalosome complex subunit 7b, UniProt Q9H9Q2)
PCMTD2 (Protein-L-isoaspartate O-methyltransferase domain-containing protein 2, UniProt Q9NV79)
DCAF16 (DDB1- and CUL4-associated factor 16, UniProt Q9NXF7)
DTL (Denticleless protein homolog, UniProt Q9NZJ0)
RNF7 (RING-box protein 2, UniProt Q9UBF6)
COPS7A (COP9 signalosome complex subunit 7a, UniProt Q9UBW8)
FEM1B (Protein fem-1 homolog B, UniProt Q9UK73)
COPS3 (COP9 signalosome complex subunit 3, UniProt Q9UNS2)

Evidence: machine learning method evidence used in automatic assertion (ECO:0008004)

Complex: Predicted complex ADD2-APPBP2-ASB7-COPS2 and others
Complex Portal accession: CPX-26093